External stimuli response > gravity > sensing and signalling
Marchantia polymorpha, MapMan bin assignment (PLAZA 5.0)

Identifier: 26.3.1
Parent bin: External stimuli response > gravity
Child terms with annotated genes: External stimuli response > gravity > sensing and signalling > regulatory protein factor (RLD) (1); External stimuli response > gravity > sensing and signalling > signalling protein factor (ARG1) (1)

External stimuli response > gravity > sensing and signalling > regulatory protein factor (RLD) (1):
Mapoly0061s0061

External stimuli response > gravity > sensing and signalling > signalling protein factor (ARG1) (1):
Mapoly0108s0008
